# Bacterial secretion system - Thalassospira sp. GO-4
KEGG pathway thgo03070
Organism: Thalassospira sp. GO-4 (Prokaryotes > Bacteria > Alphaproteobacteria > Thalassospira)
Projected from a reference pathway through KEGG orthologs, so not all of it need apply to this organism.
Class: Environmental Information Processing > Membrane transport

Gram-negative bacteria secrete a wide range of proteins whose functions include biogenesis of organelles, such as pilli and flagella, nutrient acquisition, virulence, and efflux of drugs and other toxins. Six distinct secretion systems have been shown to mediate protein export through the inner and outer membranes of Gram-negative bacteria. These pathways are highly conserved throughout the Gram-negative bacterial species. In Gram-positive bacteria, secreted proteins are commonly translocated across the single membrane by the Sec pathway or the two-arginine (Tat) pathway.

## Genes
- M9H61_03725: TolC family outer membrane protein [K12340]
- secD (M9H61_03860): (GenBank) protein translocase subunit SecD [K03072]
- secF (M9H61_03865): (GenBank) protein translocase subunit SecF [K03074]
- secE (M9H61_00720): (GenBank) preprotein translocase subunit SecE [K03073]
- secG (M9H61_04750): (GenBank) preprotein translocase subunit SecG [K03075]
- secY (M9H61_00885): (GenBank) preprotein translocase subunit SecY [K03076]
- yajC (M9H61_03855): (GenBank) preprotein translocase subunit YajC [K03210]
- yidC (M9H61_09895): (GenBank) membrane protein insertase YidC [K03217]
- secA (M9H61_16310): (GenBank) preprotein translocase subunit SecA [K03070; EC 7.4.2.8]
- ftsY (M9H61_09870): (GenBank) signal recognition particle-docking protein FtsY [K03110]
- secB (M9H61_14155): (GenBank) protein-export chaperone SecB [K03071]
- ffh (M9H61_11370): (GenBank) signal recognition particle protein [K03106; EC 3.6.5.4]
- tatA (M9H61_03815): (GenBank) twin-arginine translocase TatA/TatE family subunit [K03116]
- tatB (M9H61_03820): (GenBank) Sec-independent protein translocase protein TatB [K03117]
